3-deoxy-D-manno-octulosonate biosynthesis in Anaerococcus lactolyticus ATCC 51172

Class: Carbohydrate biosynthesis. Proteins placed by automatic annotation (unreviewed entries).

Sub-pathway: 3-deoxy-D-manno-octulosonate from D-ribulose 5-phosphate
Step 2 of 3: 3-deoxy-8-phosphooctulonate synthase (EC 2.5.1.55). Genes: HMPREF0072_0558 (C2BDY8)
  D-arabinose 5-phosphate + phosphoenolpyruvate + H2O = 3-deoxy-alpha-D-manno-2-octulosonate-8-phosphate + phosphate [RHEA:14053]
